Isopentenyl diphosphate biosynthesis via DXP pathway in Treponema maltophilum ATCC 51939

Class: Isoprenoid biosynthesis. Proteins placed by automatic annotation (unreviewed entries).

Sub-pathway: isopentenyl diphosphate from 1-deoxy-D-xylulose 5-phosphate
Step 1 of 6: 1-deoxy-D-xylulose-5-phosphate reductoisomerase (EC 1.1.1.267). Genes: dxr (HMPREF9194_01133, S3L1Z1)
  2-C-methyl-D-erythritol 4-phosphate + NADP(+) = 1-deoxy-D-xylulose 5-phosphate + NADPH + H(+) [RHEA:13717]
Step 3 of 6: 4-(cytidine 5'-diphospho)-2-C-methyl-D-erythritol kinase (EC 2.7.1.148). Genes: ispE (HMPREF9194_01376, S3K292)
  4-CDP-2-C-methyl-D-erythritol + ATP = 4-CDP-2-C-methyl-D-erythritol 2-phosphate + ADP + H(+) [RHEA:18437]
Step 4 of 6: 2-C-methyl-D-erythritol 2,4-cyclodiphosphate synthase (EC 4.6.1.12). Genes: ispF (HMPREF9194_01843, S3K3G3)
  4-CDP-2-C-methyl-D-erythritol 2-phosphate = 2-C-methyl-D-erythritol 2,4-cyclic diphosphate + CMP [RHEA:23864]
Step 5 of 6: (E)-4-hydroxy-3-methylbut-2-enyl-diphosphate synthase (flavodoxin) (EC 1.17.7.3). Genes: ispG (HMPREF9194_00980, S3K1B4)
  (2E)-4-hydroxy-3-methylbut-2-enyl diphosphate + oxidized [flavodoxin] + H2O + 2 H(+) = 2-C-methyl-D-erythritol 2,4-cyclic diphosphate + reduced [flavodoxin] [RHEA:43604]
Step 6 of 6: 4-hydroxy-3-methylbut-2-enyl diphosphate reductase (EC 1.17.7.4). Genes: ispH (HMPREF9194_00617, S3KDM6)
  isopentenyl diphosphate + 2 oxidized [2Fe-2S]-[ferredoxin] + H2O = (2E)-4-hydroxy-3-methylbut-2-enyl diphosphate + 2 reduced [2Fe-2S]-[ferredoxin] + 2 H(+) [RHEA:24488]
  dimethylallyl diphosphate + 2 oxidized [2Fe-2S]-[ferredoxin] + H2O = (2E)-4-hydroxy-3-methylbut-2-enyl diphosphate + 2 reduced [2Fe-2S]-[ferredoxin] + 2 H(+) [RHEA:24825]
